Organism: Solanum tuberosum
Source: MapMan bin assignment (Mercator4 v7, UniTato)

Genes assigned to this bin (2):
- Soltu.DM.09G018310
- Soltu.DM.09G028490

MapMan bin: 8 > 2 > 2 > 1 > 3
Identifier: 8.2.2.1.3
Parent bin: 8 > 2 > 2 > 1
